Organism: Sus scrofa

Inferred computationally, by protein orthology, from the curated human pathway; names of forms and residue numbers follow that pathway's proteins.

Steps, following the curated links (steps without a link are placed after those that make their inputs):

Reaction 1: Transport of Extracellular Glucose to the Cytosol by GLUT1 and GLUT2
Equation: Glc [extracellular region] → Glc [cytosol]
Catalyst: GLUT1,2 [plasma membrane], D-glucose transmembrane transporter activity
Where:
  Glc = D-glucopyranose
  GLUT1,2 = any of GLUT1 / SLC2A1 tetramer, GLUT2 / SLC2A2 tetramer
  GLUT1 / SLC2A1 tetramer = complex of 4 SLC2A1
  GLUT2 / SLC2A2 tetramer = complex of 4 Homologues of SLC2A2
  Homologues of SLC2A2 = any of SLC2A2
PMID: 8457197, 11780755, 8987985, 7593639, 8027028, 7589840, 17380317, 7929812, 9751501

Reaction 2: KCNJ11 tetramer:ABCC8 tetramer binds 4xATP, closing the channel
Equation: KCNJ11 tetramer:ABCC8:Mg2+:ADP tetramer [plasma membrane] + 4 ATP [cytosol] → KCNJ11:ATP tetramer:ABCC8 tetramer [plasma membrane] + 4 Mg2+:ADP [cytosol]
Catalyst: KCNJ11 tetramer:ABCC8:Mg2+:ADP tetramer [plasma membrane], ATP binding (active unit: ABCC8)
Activators (+): RAPGEF3:cAMP complex [plasma membrane] | Glc [cytosol] | PRKACA [cytosol] | RAPGEF4:cAMP Complex [plasma membrane]
Inhibitors (-): Zn2+ [extracellular region]
Where:
  KCNJ11 tetramer:ABCC8:Mg2+:ADP tetramer = complex of 4 KCNJ11, 4 ABCC8:Mg2+:ADP
  ABCC8:Mg2+:ADP = complex of ABCC8, Mg2+:ADP
  Mg2+:ADP = complex of ADP(3-), Mg2+
  KCNJ11:ATP tetramer:ABCC8 tetramer = complex of 4 KCNJ11:ATP, 4 ABCC8
  KCNJ11:ATP = complex of KCNJ11, ATP
  RAPGEF3:cAMP complex = complex of RAPGEF3, cAMP
  cAMP = 3',5'-cyclic AMP(1-)
  RAPGEF4:cAMP Complex = complex of RAPGEF4, 2 cAMP
PMID: 18346985, 10194514, 10866047, 17021801, 16513675, 17380317, 11078440, 20086079, 16556766, 10206966, 17919183, 19587354, 10868950, 16332676, 18596924
Next: step 3

Reaction 3: Calcium Influx through Voltage-gated Calcium Channels
Equation: Ca2+ [extracellular region] → Ca2+ [cytosol]
Catalyst: Voltage-gated Calcium Channels (pancreatic beta cell) [plasma membrane], voltage-gated calcium channel activity
Where:
  Voltage-gated Calcium Channels (pancreatic beta cell) = any of Voltage-gated Calcium Channel, L-type, 1.3, Voltage-gated Calcium Channel, R-type 2.3
  Voltage-gated Calcium Channel, L-type, 1.3 = complex of CACNA1D, Beta Subunit of Voltage-dependent Calcium Channel (pancreatic beta cell), CACNA2D2(19-1150)
  Beta Subunit of Voltage-dependent Calcium Channel (pancreatic beta cell) = any of CACNB2, CACNB3
  Voltage-gated Calcium Channel, R-type 2.3 = complex of CACNA1E, Beta Subunit of Voltage-dependent Calcium Channel (pancreatic beta cell), CACNA2D2(19-1150)
PMID: 10424882, 11815460, 16868246, 15504896, 17660294, 11815463, 1309948, 15585596, 15000528, 11815462, 16513675
Follows, from another pathway: Potassium voltage-gated channels close in reponse to PKA

Reaction 4: Meglitinides bind ABCC8
Equation: KCNJ11 tetramer:ABCC8:Mg2+:ADP tetramer [plasma membrane] + Meglitinides [extracellular region] → ABCC8:Meglitinides [plasma membrane]
Where:
  Meglitinides = any of nateglinide, AGEE-623ZW, mitiglinide
  nateglinide = nateglinide [Guide to Pharmacology:6833]
  AGEE-623ZW = repaglinide [Guide to Pharmacology:6841]
  mitiglinide = mitiglinide [PubChem Compound:121891]
  ABCC8:Meglitinides = complex of KCNJ11 tetramer:ABCC8:Mg2+:ADP tetramer, Meglitinides
PMID: 15678092, 29108130, 11264248, 31067468, 11716850, 9739505, 12764427, 12196472, 10773014, 11577798, 23992284

Reaction 5: SU drugs bind ABCC8 (in KCNJ11 tetramer:ABCC8:Mg2+:ADP tetramer)
Equation: KCNJ11 tetramer:ABCC8:Mg2+:ADP tetramer [plasma membrane] + SU drugs [extracellular region] → ABCC8:SU drugs [plasma membrane]
Where:
  SU drugs = any of tolbutamide, chlorpropamide, tolazamide, glipizide, gliclazide, glyburide, glimepiride
  tolbutamide = tolbutamide [Guide to Pharmacology:6848]
  chlorpropamide = chlorpropamide [Guide to Pharmacology:6801]
  tolazamide = tolazamide [Guide to Pharmacology:6847]
  glipizide = glipizide [Guide to Pharmacology:6821]
  gliclazide = gliclazide [PubChem Compound:3475]
  glyburide = glibenclamide [Guide to Pharmacology:2414]
  glimepiride = glimepiride [Guide to Pharmacology:6820]
  ABCC8:SU drugs = complex of KCNJ11 tetramer:ABCC8:Mg2+:ADP tetramer, SU drugs
PMID: 3923453, 26517901, 30392544, 6019353, 11078469, 6435940, 17259518, 9726229, 8675920, 3517644, 27713388, 9350615, 12475777, 15305887, 13459201, 10526167, 10342826, 6424440, 18220763

Members (sub-pathways included) (32): ABCC8, ACSL3, ACSL4, ADRA2A, ADRA2C, CACNA1D, CACNA1E, CACNA2D2, CACNB2, CACNB3, CD36, GNA11, GNA14, GNAQ, ITPR1, ITPR3, KCNB1, KCNC2, KCNG2, KCNJ11, KCNS3, MARCKS, PLCB1, PLCB2, PLCB3, PRKACA, PRKCA, RAP1A, RAPGEF3, RAPGEF4, SLC2A1, SLC2A2

These steps make up the pathway: Regulation of insulin secretion
Reactome R-SSC-422356; GO: regulation of insulin secretion (GO:0050796)

Parent pathway: Integration of energy metabolism
Child pathways:
- Acetylcholine regulates insulin secretion
- Adrenaline,noradrenaline inhibits insulin secretion
- Free fatty acids regulate insulin secretion
- Glucagon-like Peptide-1 (GLP1) regulates insulin secretion

PMID: 16556766, 18200017, 11815463, 16321791, 11078440